Organism: Acrocarpospora pleiomorpha. Proteins placed by automatic annotation (unreviewed entries).

Sub-pathway: 7,8-dihydroneopterin triphosphate from GTP
Step 1 of 1: GTP cyclohydrolase I (EC 3.5.4.16). Genes: folE_1 (Aple_021450, A0A5M3XGI5), folE (Aple_064760, A0A5M3XQH0), folE_2 (Aple_101840, A0A5M3Y1T9)
  GTP + H2O = 7,8-dihydroneopterin 3'-triphosphate + formate + H(+) [RHEA:17473]

Pathway: 7,8-dihydroneopterin triphosphate biosynthesis (cofactor biosynthesis) in Acrocarpospora pleiomorpha.
